One subsystem of EMBL GEMs Pseudoalteromonas denitrificans DSM 6059, a genome-scale metabolic model of Pseudoalteromonas denitrificans DSM 6059: 150 reactions and 144 genes.
The model file names no subsystems; reactions are grouped by the subsystem or pathway that their identifiers have in BiGG, VMH, KEGG or MetaCyc, so a group may be only a fragment of its pathway.

1. 4-amino-4-deoxychorismate synthase, EC 2.6.1.85
   Chorismate + L-Glutamine → 4-amino-4-deoxychorismate + L-Glutamate  (cytosol)
   Genes: WP_091983087.1 and WP_091983532.1

2. 4-aminobenzoate synthase, EC 4.1.3.38
   4-amino-4-deoxychorismate → 4-Aminobenzoate + H+ + Pyruvate  (cytosol)
   Genes: WP_091988183.1 or WP_091988186.1

3. Dihydropteroate synthase, EC 2.5.1.15
   4-Aminobenzoate + 6-hydroxymethyl-dihydropterin pyrophosphate → Dihydropteroate + Diphosphate  (cytosol)
   Genes: WP_091979550.1

4. Dihydrofolate synthase, EC 6.3.2.17
   ATP + Dihydropteroate + L-Glutamate → ADP + 7,8-Dihydrofolate + H+ + Phosphate  (cytosol)
   Genes: WP_091988666.1

5. Dihydrofolate reductase, EC 1.5.1.3
   7,8-Dihydrofolate + H+ + NADPH ⇌ NADP+ + 5,6,7,8-Tetrahydrofolate  (cytosol)
   Genes: WP_091979121.1 or WP_091984532.1

6. 1-deoxy-D-xylulose 5-phosphate synthase, EC 2.2.1.7
   Glyceraldehyde 3-phosphate + H+ + Pyruvate → CO2 + 1-deoxy-D-xylulose 5-phosphate  (cytosol)
   Genes: WP_091983826.1

7. 1-deoxy-D-xylulose reductoisomerase, EC 1.1.1.267
   1-deoxy-D-xylulose 5-phosphate + H+ + NADPH → 2-C-methyl-D-erythritol 4-phosphate + NADP+  (cytosol)
   Genes: WP_091981886.1

8. 2-C-methyl-D-erythritol 4-phosphate cytidylyltransferase, EC 2.7.7.60
   2-C-methyl-D-erythritol 4-phosphate + CTP + H+ → 4-(cytidine 5'-diphospho)-2-C-methyl-D-erythritol + Diphosphate  (cytosol)
   Genes: WP_091979175.1

9. 4-(cytidine 5'-diphospho)-2-C-methyl-D-erythritol kinase, EC 2.7.1.148
   4-(cytidine 5'-diphospho)-2-C-methyl-D-erythritol + ATP → 2-phospho-4-(cytidine 5'-diphospho)-2-C-methyl-D-erythritol + ADP + H+  (cytosol)
   Genes: WP_091990915.1

10. 2-C-methyl-D-erythritol 2,4-cyclodiphosphate synthase, EC 4.6.1.12
   2-phospho-4-(cytidine 5'-diphospho)-2-C-methyl-D-erythritol → 2-C-methyl-D-erythritol 2,4-cyclodiphosphate + CMP  (cytosol)
   Genes: WP_091979177.1

11. 2C-methyl-D-erythritol 2,4 cyclodiphosphate dehydratase
   2-C-methyl-D-erythritol 2,4-cyclodiphosphate + NADH → 1-hydroxy-2-methyl-2-(E)-butenyl 4-diphosphate + H2O + NAD+  (cytosol)
   Genes: WP_091983691.1

12. 1-hydroxy-2-methyl-2-(E)-butenyl 4-diphosphate reductase (dmpp), EC 1.17.1.2
   H+ + 1-hydroxy-2-methyl-2-(E)-butenyl 4-diphosphate + NADH → Dimethylallyl diphosphate + H2O + NAD+  (cytosol)
   Genes: WP_091987196.1 or WP_091988745.1

13. Dimethylallyltranstransferase, EC 2.5.1.1
   Dimethylallyl diphosphate + Isopentenyl diphosphate → Geranyl diphosphate + Diphosphate  (cytosol)
   Genes: WP_091983858.1

14. Geranyltranstransferase, EC 2.5.1.10
   Geranyl diphosphate + Isopentenyl diphosphate → Farnesyl diphosphate + Diphosphate  (cytosol)
   Genes: WP_091983858.1

15. Heme O synthase, EC 2.5.1.-
   Farnesyl diphosphate + H2O + Protoheme → Heme O + Diphosphate  (cytosol)
   Genes: WP_091989555.1

16. Octaprenyl pyrophosphate synthase, EC 2.5.1.90
   Farnesyl diphosphate + 5 Isopentenyl diphosphate → All-trans-Octaprenyl diphosphate + 5 Diphosphate  (cytosol)
   Genes: WP_091978795.1

17. 1,4-dihydroxy-2-naphthoate octaprenyltransferase
   1,4-Dihydroxy-2-naphthoate + All-trans-Octaprenyl diphosphate → 2-Demethylmenaquinone 8 + CO2 + H+ + Diphosphate  (cytosol)

18. S-adenosylmethione:2-demethylmenaquinone methyltransferase
   2-Demethylmenaquinone 8 + S-Adenosyl-L-methionine → S-Adenosyl-L-homocysteine + H+ + Menaquinone 8  (cytosol)
   Genes: WP_091984654.1 or WP_091987071.1

19. L-aspartate oxidase
   L-Aspartate + Menaquinone 8 → H+ + Iminoaspartate + Menaquinol 8  (cytosol)
   Genes: WP_091981413.1

20. Quinolinate synthase, EC 2.5.1.72
   Dihydroxyacetone phosphate + Iminoaspartate → 2 H2O + Phosphate + Quinolinate  (cytosol)
   Genes: WP_091991222.1

21. Nicotinate-nucleotide diphosphorylase (carboxylating), EC 2.4.2.19
   2 H+ + 5-Phospho-alpha-D-ribose 1-diphosphate + Quinolinate → CO2 + Nicotinate D-ribonucleotide + Diphosphate  (cytosol)
   Genes: WP_091982717.1

22. Hydroxybenzoate octaprenyltransferase, EC 2.5.1.39
   4-Hydroxybenzoate + All-trans-Octaprenyl diphosphate → 3-Octaprenyl-4-hydroxybenzoate + Diphosphate  (cytosol)
   Genes: WP_091978715.1

23. Octaprenyl-hydroxybenzoate decarboxylase, EC 4.1.1.98
   3-Octaprenyl-4-hydroxybenzoate + H+ → 2-Octaprenylphenol + CO2  (cytosol)
   Genes: WP_091990277.1

24. 2-Octaprenylphenol hydroxylase
   2-Octaprenylphenol + 0.5 O2 → 2-Octaprenyl-6-hydroxyphenol  (cytosol)
   Genes: WP_091984660.1

25. Undecaprenyl diphosphate synthase, EC 2.5.1, 2.5.1.31, 2.5.1.
   Farnesyl diphosphate + 8 Isopentenyl diphosphate → 8 Diphosphate + Undecaprenyl diphosphate  (cytosol)
   Genes: WP_091981344.1

26. Isopentenyl-diphosphate D-isomerase, EC 5.3.3.2
   Isopentenyl diphosphate ⇌ Dimethylallyl diphosphate  (cytosol)
   Genes: WP_091979981.1

27. 1-hydroxy-2-methyl-2-(E)-butenyl 4-diphosphate reductase (ipdp), EC 1.17.1.2
   H+ + 1-hydroxy-2-methyl-2-(E)-butenyl 4-diphosphate + NADH → H2O + Isopentenyl diphosphate + NAD+  (cytosol)
   Genes: WP_091987196.1 or WP_091988745.1

28. 2C-methyl-D-erythritol 2,4 cyclodiphosphate dehydratase
   2-C-methyl-D-erythritol 2,4-cyclodiphosphate + 2 Flavodoxin reduced + H+ → 2 Flavodoxin semi oxidized + 1-hydroxy-2-methyl-2-(E)-butenyl 4-diphosphate + H2O  (cytosol)
   Genes: (WP_091982445.1 and WP_091983691.1) or (WP_091983691.1 and WP_091984419.1)

29. Pyridoxine 5'-phosphate synthase
   1-deoxy-D-xylulose 5-phosphate + NAD+ + O-Phospho-4-hydroxy-L-threonine → CO2 + H+ + 2 H2O + NADH + Pyridoxine 5'-phosphate + Phosphate  (cytosol)
   Genes: WP_091978812.1 and WP_091981374.1

30. Pyridoxine 5'-phosphate oxidase, EC 1.4.3.5
   O2 + Pyridoxine 5'-phosphate → Hydrogen peroxide + Pyridoxal 5'-phosphate  (cytosol)
   Genes: WP_091983153.1 or WP_091984184.1

31. D-alanine transaminase
   D-Alanine + Pyridoxal 5'-phosphate → Pyridoxamine 5'-phosphate + Pyruvate  (cytosol)
   Genes: WP_091978840.1 or WP_091988331.1 or (WP_091978840.1 and WP_091988331.1)

32. Pyridoxamine 5'-phosphate oxidase, EC 1.4.3.5
   H2O + O2 + Pyridoxamine 5'-phosphate → Hydrogen peroxide + Ammonium + Pyridoxal 5'-phosphate  (cytosol)
   Genes: WP_091983153.1 or WP_091984184.1

33. Alanine transaminase
   L-Alanine + Pyridoxal 5'-phosphate → Pyridoxamine 5'-phosphate + Pyruvate  (cytosol)
   Genes: WP_091978840.1 or WP_091988331.1 or (WP_091978840.1 and WP_091988331.1)

34. Thiazole phosphate synthesis
   ATP + L-Cysteine + 1-deoxy-D-xylulose 5-phosphate + L-Tyrosine → 4-Methyl-5-(2-phosphoethyl)-thiazole + L-Alanine + AMP + CO2 + H+ + H2O + Diphosphate + 4-Hydroxy-benzyl alcohol  (cytosol)
   Genes: WP_091978856.1 or WP_091983222.1

35. Thiamine-phosphate diphosphorylase, EC 2.5.1.3
   2-Methyl-4-amino-5-hydroxymethylpyrimidine diphosphate + 4-Methyl-5-(2-phosphoethyl)-thiazole + H+ → Diphosphate + Thiamin monophosphate  (cytosol)
   Genes: WP_091983170.1

36. Thiamine-phosphate kinase, EC 2.7.4.16
   ATP + Thiamin monophosphate → ADP + Thiamine diphosphate  (cytosol)
   Genes: WP_091978856.1 or WP_091986621.1

37. Thiazole phosphate synthesis
   ATP + Dehydroglycine + 1-deoxy-D-xylulose 5-phosphate + H+ + IscS with bound sulfur + NADPH → 4-Methyl-5-(2-phosphoethyl)-thiazole + AMP + CO2 + 2 H2O + IscS sulfur acceptor protein + NADP+ + Diphosphate  (cytosol)

38. ISC Cysteine desulfuration
   L-Cysteine + IscS sulfur acceptor protein → L-Alanine + IscS with bound sulfur  (cytosol)
   Genes: WP_091978754.1 or WP_091983320.1

39. ISC [2Fe-2S] regeneration
   [2Fe-1S] desulfurated iron-sulfur cluster + IscS with bound sulfur + IscU scaffold protein → 4 H+ + IscS sulfur acceptor protein + IscU with bound [2Fe-2S] cluster  (cytosol)
   Genes: WP_091978754.1 and WP_091978756.1

40. ISC [2Fe-2S] Synthesis II
   FADH2 + 2 Fe2+ + 2 IscS with bound sulfur + IscU with bound [2Fe-2S] cluster → FAD + 6 H+ + 2 IscS sulfur acceptor protein + IscU with two bound [2Fe-2S] clusters  (cytosol)
   Genes: WP_091978754.1 and WP_091978756.1 and WP_091990230.1

41. ISC [4Fe-4S] Reduction
   FADH2 + 2 H+ + IscU with two bound [2Fe-2S] clusters → FAD + IscU with bound [4Fe-4S] cluster  (cytosol)
   Genes: WP_091978756.1

42. ISC [4Fe-4S] Transfer
   4 H+ + IscU with bound [4Fe-4S] cluster → [4Fe-4S] iron-sulfur cluster + IscU scaffold protein  (cytosol)
   Genes: WP_091978756.1 and WP_091978758.1

43. Lipoate synthase
   [4Fe-4S] iron-sulfur cluster + 2 S-Adenosyl-L-methionine + H+ + NAD+ + Octanoate (protein bound) → [2Fe-2S] iron-sulfur cluster + 2 5'-Deoxyadenosine + 2 Fe2+ + Lipoate (protein bound) + 2 L-Methionine + NADH  (cytosol)
   Genes: WP_091979600.1

44. Biotin synthase
   [2Fe-2S] iron-sulfur cluster + S-Adenosyl-L-methionine + Dethiobiotin → [2Fe-1S] desulfurated iron-sulfur cluster + Biotin + 5'-Deoxyadenosine + H+ + L-Methionine  (cytosol)
   Genes: WP_091990329.1

45. Biotin synthase, EC 2.8.1.6
   Dethiobiotin + 2 Sulfur ⇌ Biotin + Hydrogen sulfide  (cytosol)

46. 5'-deoxyadenosine nuclosidase
   5'-Deoxyadenosine + H2O → 5'-deoxyribose + Adenine  (cytosol)
   Genes: WP_091987379.1

47. Ferrochelatase, EC 4.99.1.1
   Fe2+ + Protoporphyrin → 2 H+ + Protoheme  (cytosol)
   Genes: WP_091990875.1

48. Sirohydrochlorin ferrochelatase, EC 4.99.1.4
   Fe2+ + Sirohydrochlorin → 3 H+ + Siroheme  (cytosol)
   Genes: WP_091989089.1

49. ISC [2Fe-2S] Transfer
   4 H+ + IscU with bound [2Fe-2S] cluster → [2Fe-2S] iron-sulfur cluster + IscU scaffold protein  (cytosol)
   Genes: WP_091978756.1 and WP_091978758.1

50. MoaD sulfuration (nadh, assumed)
   IscS with bound sulfur + MoaD Protein with bound AMP + NADH → AMP + IscS sulfur acceptor protein + MoaD Protein with thiocarboxylate + NAD+  (cytosol)
   Genes: WP_091978754.1 and WP_091981159.1

51. Molybdopterin synthase
   Cyclic pyranopterin monophosphate + Cu2+ + 2 MoaD Protein with thiocarboxylate → 5 H+ + 2 MoaD Protein with carboxylate + Molybdopterin  (cytosol)
   Genes: WP_091981156.1 and WP_091981159.1

52. Molybdopterin synthase sulfurylase
   ATP + H+ + MoaD Protein with carboxylate → MoaD Protein with bound AMP + Diphosphate  (cytosol)
   Genes: WP_091981198.1

53. Molybdopterin adenylyltransferase, EC 2.7.7.75
   ATP + H+ + Molybdopterin → Adenylated molybdopterin + Diphosphate  (cytosol)
   Genes: WP_091981166.1

54. Bis-molybdenum cofactor synthase
   Molybdenum cofactor + Adenylated molybdopterin → AMP + Bis-molybdenum cofactor + Cu2+  (cytosol)
   Genes: WP_091979723.1

55. Bis-molybdopterin guanine dinucleotide synthase (single GDP)
   Bis-molybdenum cofactor + GTP + H+ → Bis-molybdopterin mono-guanine dinucleotide + Diphosphate  (cytosol)
   Genes: WP_091981169.1

56. Bis-molybdopterin guanine dinucleotide synthase
   Bis-molybdopterin mono-guanine dinucleotide + GTP + H+ → Bis-molybdopterin guanine dinucleotide + Diphosphate  (cytosol)
   Genes: WP_091981169.1

57. Molybdenum cofactor synthase
   2 H+ + Molybdate + Adenylated molybdopterin → AMP + Cu2+ + H2O + Molybdenum cofactor  (cytosol)
   Genes: WP_091979723.1

58. Gamma-glutamylcysteine synthetase, EC 6.3.2.2
   ATP + L-Cysteine + L-Glutamate → ADP + Gamma-L-Glutamyl-L-cysteine + H+ + Phosphate  (cytosol)
   Genes: WP_091984919.1

59. Glutathione synthetase, EC 6.3.2.3
   ATP + Gamma-L-Glutamyl-L-cysteine + Glycine → ADP + Reduced glutathione + H+ + Phosphate  (cytosol)
   Genes: WP_091978875.1

60. Formaldehyde glutathione ligase (spontaneous), EC 4.4.1.22
   Formaldehyde + Reduced glutathione ⇌ Hydroxymethylglutathione  (cytosol)
   Genes: none (spontaneous)

61. Formaldehyde dehydrogenase, EC 1.1.1, 1.1.1.284
   Hydroxymethylglutathione + NAD+ ⇌ S-Formylglutathione + H+ + NADH  (cytosol)
   Genes: WP_091982867.1

62. S-Formylglutathione hydralase, EC 3.1.2.12
   S-Formylglutathione + H2O → Formate + Reduced glutathione + H+  (cytosol)
   Genes: WP_091982869.1

63. Glutathione oxidoreductase, EC 1.8.1.7
   Oxidized glutathione + H+ + NADPH ⇌ 2 Reduced glutathione + NADP+  (cytosol)
   Genes: WP_091978656.1

64. Glutamyl-tRNA synthetase, EC 6.1.1.24
   ATP + L-Glutamate + TRNA (Glu) → AMP + L-Glutamyl-tRNA(Glu) + Diphosphate  (cytosol)
   Genes: WP_091978885.1 or WP_091978928.1

65. Glutamyl-tRNA reductase, EC 1.2.1.70
   L-Glutamyl-tRNA(Glu) + H+ + NADPH → L-Glutamate 1-semialdehyde + NADP+ + TRNA (Glu)  (cytosol)
   Genes: WP_091990910.1

66. Glutamate-1-semialdehyde aminotransferase, EC 5.4.3.8
   L-Glutamate 1-semialdehyde ⇌ 5-Amino-4-oxopentanoate  (cytosol)
   Genes: WP_091981191.1 or WP_091982332.1 or WP_091983308.1

67. Porphobilinogen synthase, EC 4.2.1.24
   2 5-Amino-4-oxopentanoate → H+ + 2 H2O + Porphobilinogen  (cytosol)
   Genes: WP_091984678.1

68. Hydroxymethylbilane synthase, EC 4.3.1.8
   H2O + 4 Porphobilinogen → Hydroxymethylbilane + 4 Ammonium  (cytosol)
   Genes: WP_091990239.1

69. Uroporphyrinogen-III synthase, EC 4.2.1.75
   Hydroxymethylbilane → H2O + Uroporphyrinogen III  (cytosol)

70. Uroporphyrinogen methyltransferase, EC 2.1.1.107
   2 S-Adenosyl-L-methionine + Uroporphyrinogen III → 2 S-Adenosyl-L-homocysteine + Dihydrosirohydrochlorin + H+  (cytosol)
   Genes: WP_091989089.1 or WP_091990242.1

71. Sirohydrochlorin dehydrogenase (NAD), EC 1.3.1.76
   Dihydrosirohydrochlorin + NAD+ → H+ + NADH + Sirohydrochlorin  (cytosol)
   Genes: WP_091989089.1

72. Uroporphyrinogen decarboxylase (uroporphyrinogen III), EC 4.1.1.37
   4 H+ + Uroporphyrinogen III → 4 CO2 + Coproporphyrinogen III  (cytosol)
   Genes: WP_091991368.1

73. Coproporphyrinogen oxidase (O2 required), EC 1.3.3.3
   Coproporphyrinogen III + 2 H+ + O2 → 2 CO2 + 2 H2O + Protoporphyrinogen IX  (cytosol)
   Genes: WP_091982995.1

74. Protoporphyrinogen oxidase (aerobic), EC 1.3.3.4
   1.5 O2 + Protoporphyrinogen IX → 3 H2O + Protoporphyrin  (cytosol)
   Genes: WP_091982336.1 or WP_091984458.1 or WP_091990928.1

75. Oxygen Independent coproporphyrinogen-III oxidase, EC 1.3.99.22
   2 S-Adenosyl-L-methionine + Coproporphyrinogen III → 2 CO2 + 2 5'-Deoxyadenosine + 2 L-Methionine + Protoporphyrinogen IX  (cytosol)
   Genes: WP_091978943.1 or WP_091982298.1 or WP_091988595.1

76. O-Phospho-4-hydroxy-L-threonine:2-oxoglutarate aminotransferase, EC 2.6.1.52
   L-Glutamate + 2-Oxo-3-hydroxy-4-phosphobutanoate ⇌ 2-Oxoglutarate + O-Phospho-4-hydroxy-L-threonine  (cytosol)
   Genes: WP_091987184.1

77. 4-Hydroxy-L-threonine synthase, EC 4.2.3.1
   H2O + O-Phospho-4-hydroxy-L-threonine → 4-Hydroxy-L-threonine + Phosphate  (cytosol)
   Genes: WP_091982431.1

78. 4-Hydroxy-L-threonine kinase, EC 2.7.1
   4-Hydroxy-L-threonine + ATP → ADP + H+ + O-Phospho-4-hydroxy-L-threonine  (cytosol)
   Genes: WP_091982529.1

79. S-adenosylmethione:2-demthylmenaquinole methyltransferase (menaquinone 8), EC 2.1.1.163
   2-Demethylmenaquinol 8 + S-Adenosyl-L-methionine → S-Adenosyl-L-homocysteine + H+ + Menaquinol 8  (cytosol)
   Genes: WP_091984654.1

80. 4-amino-2-methyl-5-phosphomethylpyrimidine synthetase
   5-amino-1-(5-phospho-D-ribosyl)imidazole + H2O → 4-Amino-2-methyl-5-phosphomethylpyrimidine + 2 Formate + 4 H+  (cytosol)
   Genes: WP_091983175.1

81. Phosphomethylpyrimidine kinase, EC 2.7.4.7
   4-Amino-2-methyl-5-phosphomethylpyrimidine + ATP → 2-Methyl-4-amino-5-hydroxymethylpyrimidine diphosphate + ADP  (cytosol)

82. 4-amino-2-methyl-5-phosphomethylpyrimidine synthetase
   5-amino-1-(5-phospho-D-ribosyl)imidazole + H2O + NAD+ → 4-Amino-2-methyl-5-phosphomethylpyrimidine + 2 Formate + 3 H+ + NADH  (cytosol)
   Genes: WP_091983175.1

83. Aspartate 1-decarboxylase, EC 4.1.1.15
   L-Aspartate + H+ → Beta-Alanine + CO2  (cytosol)
   Genes: WP_091986542.1

84. Pantothenate synthase, EC 6.3.2.1
   Beta-Alanine + ATP + (R)-Pantoate → AMP + H+ + (R)-Pantothenate + Diphosphate  (cytosol)
   Genes: WP_091978920.1

85. Pantothenate kinase, EC 2.7.1.33
   ATP + (R)-Pantothenate → D-4'-Phosphopantothenate + ADP + H+  (cytosol)
   Genes: WP_091989966.1

86. Phosphopantothenate-cysteine ligase, EC 6.3.2.5
   D-4'-Phosphopantothenate + CTP + L-Cysteine → N-((R)-4-Phosphopantothenoyl)-L-cysteine + CMP + H+ + Diphosphate  (cytosol)
   Genes: WP_091986958.1

87. Phosphopantothenoylcysteine decarboxylase, EC 4.1.1.36
   N-((R)-4-Phosphopantothenoyl)-L-cysteine + H+ → CO2 + Pantetheine 4'-phosphate  (cytosol)
   Genes: WP_091986958.1

88. Pantetheine-phosphate adenylyltransferase, EC 2.7.7.3
   ATP + H+ + Pantetheine 4'-phosphate → Dephospho-CoA + Diphosphate  (cytosol)
   Genes: WP_091978683.1

89. Dephospho-CoA kinase, EC 2.7.1.24
   ATP + Dephospho-CoA → ADP + CoA + H+  (cytosol)
   Genes: WP_091982705.1

90. L-aspartate oxidase
   L-Aspartate + Ubiquinone-8 → H+ + Iminoaspartate + Ubiquinol-8  (cytosol)
   Genes: WP_091981413.1

91. L-aspartate oxidase, EC 1.5.99
   L-Aspartate + Fumarate → H+ + Iminoaspartate + Succinate  (cytosol)
   Genes: WP_091981413.1

92. L-aspartate oxidase, EC 1.4.3.16
   L-Aspartate + O2 → H+ + Hydrogen peroxide + Iminoaspartate  (cytosol)
   Genes: WP_091981413.1

93. Biotin synthase (ala-L producing)
   L-Cysteine + Dethiobiotin → L-Alanine + Biotin + 2 H+  (cytosol)
   Genes: WP_091990329.1

94. Biotin synthase, EC 2.8.1.6
   S-Adenosyl-L-methionine + Dethiobiotin + Sulfur → Biotin + 5'-Deoxyadenosine + H+ + L-Methionine  (cytosol)
   Genes: WP_091990329.1

95. Cobinamide adenyltransferase, EC 2.5.1.17
   ATP + Cobinamide + H+ ⇌ Adenosyl cobinamide + Inorganic triphosphate  (cytosol)
   Genes: WP_091986911.1

96. Cob(I)alamin adenosyltransferase, EC 2.5.1.17
   ATP + Cob(I)alamin + H+ ⇌ Adenosylcobalamin + Inorganic triphosphate  (cytosol)
   Genes: WP_091986911.1

97. Cobinamide adenyltransferase
   ATP + Cobinamide + H2O → Adenosyl cobinamide + Phosphate + Diphosphate  (cytosol)
   Genes: WP_091986911.1

98. Cob(I)alamin adenosyltransferase, EC 2.5.1.17
   ATP + Cob(I)alamin + H2O → Adenosylcobalamin + Phosphate + Diphosphate  (cytosol)
   Genes: WP_091986911.1

99. Chorismate pyruvate lyase, EC 4.1.3.40
   Chorismate → 4-Hydroxybenzoate + Pyruvate  (cytosol)
   Genes: WP_091978713.1

100. Cyclic pyranopterin monophosphate synthase, EC 4.1.99.18
   GTP + H2O → Cyclic pyranopterin monophosphate + Diphosphate  (cytosol)
   Genes: WP_091981163.1 and WP_091981173.1

101. 3,4-Dihydroxy-2-butanone-4-phosphate synthase, EC 4.1.99.12
   D-Ribulose 5-phosphate → 3,4-dihydroxy-2-butanone 4-phosphate + Formate + H+  (cytosol)
   Genes: WP_091978850.1 or WP_091979093.1 or WP_091983414.1

102. Riboflavin synthase, EC 2.5.1.78
   4-(1-D-Ribitylamino)-5-aminouracil + 3,4-dihydroxy-2-butanone 4-phosphate → 6,7-Dimethyl-8-(1-D-ribityl)lumazine + 2 H2O + Phosphate  (cytosol)
   Genes: WP_091978852.1 or WP_091986415.1

103. Riboflavin synthase, EC 2.5.1.9
   2 6,7-Dimethyl-8-(1-D-ribityl)lumazine → 4-(1-D-Ribitylamino)-5-aminouracil + Riboflavin  (cytosol)
   Genes: WP_091978848.1 or WP_091978852.1

104. Flavin reductase, EC 1.5.1.41
   H+ + NADPH + Riboflavin → NADP+ + Reduced riboflavin  (cytosol)
   Genes: WP_091982560.1 or WP_091989606.1 or (WP_091984495.1 and WP_091984498.1)

105. Flavin reductase (NAD), EC 1.5.1.41
   H+ + NADH + Riboflavin → NAD+ + Reduced riboflavin  (cytosol)
   Genes: WP_091982560.1 or WP_091989606.1

106. Riboflavin kinase, EC 2.7.1.26
   ATP + Riboflavin → ADP + FMN + H+  (cytosol)
   Genes: WP_091988733.1

107. FMN adenylyltransferase, EC 2.7.7.2
   ATP + FMN + H+ → FAD + Diphosphate  (cytosol)
   Genes: WP_091988733.1

108. FMN reductase, EC 1.5.1.42
   FMN + H+ + NADH → Reduced FMN + NAD+  (cytosol)
   Genes: WP_091989606.1 or WP_091991105.1

109. FMN reductase, EC 1.5.1.39
   FMN + H+ + NADPH → Reduced FMN + NADP+  (cytosol)
   Genes: WP_091989606.1 or (WP_091984495.1 and WP_091984498.1)

110. 2 3 dihydroxybenzoylserine hydrolase
   2,3-dihydroxybenzoylserine + H2O → 2,3-Dihydroxybenzoate + H+ + L-Serine  (cytosol)

111. 2,3-dihydro-2,3-dihydroxybenzoate dehydrogenase, EC 1.3.1.28
   2,3-Dihydro-2,3-dihydroxybenzoate + NAD+ ⇌ 2,3-Dihydroxybenzoate + H+ + NADH  (cytosol)
   Genes: WP_091979203.1

112. 2,3-dihydroxybenzoate adenylate synthase, EC 2.7.7.58
   2,3-Dihydroxybenzoate + ATP + H+ → (2,3-Dihydroxybenzoyl)adenylate + Diphosphate  (cytosol)
   Genes: WP_091979193.1

113. Enterochelin synthase
   3 (2,3-Dihydroxybenzoyl)adenylate + 3 L-seryl-AMP → 6 AMP + Enterochelin + 9 H+  (cytosol)
   Genes: WP_091988017.1

114. Enterochelin synthase
   3 (2,3-Dihydroxybenzoyl)adenylate + 3 L-seryl-AMP → 6 AMP + Enterochelin + 6 H+  (cytosol)
   Genes: WP_091988017.1

115. (L-seryl)adenylate synthase
   ATP + H+ + L-Serine ⇌ Diphosphate + L-seryl-AMP  (cytosol)
   Genes: WP_091991780.1

116. Erythrose 4-phosphate dehydrogenase, EC 1.2.1.72
   D-Erythrose 4-phosphate + H2O + NAD+ ⇌ 4-Phospho-D-erythronate + 2 H+ + NADH  (cytosol)
   Genes: WP_091984131.1 or WP_091986602.1

117. Erythronate 4-phosphate (4per) dehydrogenase, EC 1.1.1.290
   4-Phospho-D-erythronate + NAD+ ⇌ H+ + NADH + 2-Oxo-3-hydroxy-4-phosphobutanoate  (cytosol)
   Genes: WP_091991258.1

118. FAD reductase, EC 1.5.1.45
   FAD + H+ + NADH → FADH2 + NAD+  (cytosol)
   Genes: WP_091989606.1

119. FAD reductase, EC 1.5.1.45
   FAD + H+ + NADPH → FADH2 + NADP+  (cytosol)
   Genes: WP_091984495.1 and WP_091984498.1

120. Fe(III) reduction
   FADH2 + 2 Fe3+ → FAD + 2 Fe2+ + 2 H+  (cytosol)
   Genes: WP_091989606.1

121. GDP diphosphokinase, EC 2.7.6.5
   ATP + GDP → AMP + H+ + Guanosine 3',5'-bis(diphosphate)  (cytosol)
   Genes: WP_091986639.1 or WP_091990067.1

122. Guanosine-3',5'-bis(diphosphate) 3'-diphosphatase, EC 3.1.7.2
   H2O + Guanosine 3',5'-bis(diphosphate) → GDP + Diphosphate  (cytosol)
   Genes: WP_091986639.1

123. GTP cyclohydrolase I, EC 3.5.4.16
   GTP + H2O → 2-Amino-4-hydroxy-6-(erythro-1,2,3-trihydroxypropyl)dihydropteridine triphosphate + Formate + H+  (cytosol)
   Genes: WP_091984535.1 or WP_091990512.1

124. Dihydroneopterin triphosphate pyrophosphatase, EC 3.6.1.67
   2-Amino-4-hydroxy-6-(erythro-1,2,3-trihydroxypropyl)dihydropteridine triphosphate + H2O → Dihydroneopterin monophosphate + H+ + Diphosphate  (cytosol)
   Genes: WP_091982637.1 or WP_091986893.1 or WP_091988645.1 or WP_091990116.1

125. Dihydroneopterin monophosphate dephosphorylase, EC 3.6.1.-
   Dihydroneopterin monophosphate + H2O → Dihydroneopterin + Phosphate  (cytosol)
   Genes: WP_091982637.1 or WP_091986893.1 or WP_091988957.1 or WP_091990116.1

126. Dihydroneopterin aldolase reversible, EC 4.1.2.25
   Dihydroneopterin ⇌ 6-hydroxymethyl dihydropterin + Glycolaldehyde  (cytosol)
   Genes: WP_091982677.1

127. 6-hydroxymethyl-dihydropterin pyrophosphokinase, EC 2.7.6.3
   6-hydroxymethyl dihydropterin + ATP → 6-hydroxymethyl-dihydropterin pyrophosphate + AMP + H+  (cytosol)
   Genes: WP_091978924.1

128. GTP cyclohydrolase II (25drapp), EC 3.5.4.25
   GTP + 3 H2O → 2,5-Diamino-6-(ribosylamino)-4-(3H)-pyrimidinone 5'-phosphate + Formate + 2 H+ + Diphosphate  (cytosol)
   Genes: WP_091979093.1

129. Diaminohydroxyphosphoribosylaminopryrimidine deaminase (25drapp), EC 3.5.4.26
   2,5-Diamino-6-(ribosylamino)-4-(3H)-pyrimidinone 5'-phosphate + H+ + H2O → 5-Amino-6-(5'-phosphoribosylamino)uracil + Ammonium  (cytosol)
   Genes: WP_091978846.1

130. 5-amino-6-(5-phosphoribosylamino)uracil reductase, EC 1.1.1.193
   5-Amino-6-(5'-phosphoribosylamino)uracil + H+ + NADPH → 5-Amino-6-(5'-phosphoribitylamino)uracil + NADP+  (cytosol)
   Genes: WP_091978846.1

131. Pyrimidine phosphatase, EC 3.1.3.-
   5-Amino-6-(5'-phosphoribitylamino)uracil + H2O → 4-(1-D-Ribitylamino)-5-aminouracil + Phosphate  (cytosol)
   Genes: WP_091980330.1 or WP_091987694.1

132. GTP diphosphokinase, EC 2.7.6.5
   ATP + GTP → AMP + Guanosine 3'-diphosphate 5'-triphosphate + H+  (cytosol)
   Genes: WP_091990067.1

133. Guanosine 3'-diphosphate 5'-triphosphate 3'-diphosphatase, EC 3.1.7.2
   Guanosine 3'-diphosphate 5'-triphosphate + H2O → GTP + Diphosphate  (cytosol)
   Genes: WP_091986639.1

134. Guanosine-5'-triphosphate,3'-diphosphate diphosphatase, EC 3.6.1.40
   Guanosine 3'-diphosphate 5'-triphosphate + H2O → H+ + Phosphate + Guanosine 3',5'-bis(diphosphate)  (cytosol)
   Genes: WP_091990272.1

135. Hydroxymethylpyrimidine kinase (ATP), EC 2.7.1.49
   4-Amino-5-hydroxymethyl-2-methylpyrimidine + ATP → 4-Amino-2-methyl-5-phosphomethylpyrimidine + ADP + H+  (cytosol)
   Genes: WP_091981961.1

136. Isochorismate synthase, EC 5.4.4.2
   Chorismate ⇌ Isochorismate  (cytosol)
   Genes: WP_091979191.1

137. Isochorismatase, EC 3.3.2.1
   H2O + Isochorismate → 2,3-Dihydro-2,3-dihydroxybenzoate + Pyruvate  (cytosol)
   Genes: WP_091979196.1

138. Lipoyl(octanoyl) transferase
   H+ + Octanoyl-ACP (n-C8:0ACP) → Acyl carrier protein + Octanoate (protein bound)  (cytosol)
   Genes: WP_091979602.1

139. 3-methyl-2-oxobutanoate hydroxymethyltransferase, EC 2.1.2.11
   3-Methyl-2-oxobutanoate + H2O + 5,10-Methylenetetrahydrofolate → 2-Dehydropantoate + 5,6,7,8-Tetrahydrofolate  (cytosol)
   Genes: WP_091978922.1

140. 2-dehydropantoate 2-reductase, EC 1.1.1.169
   2-Dehydropantoate + H+ + NADPH → NADP+ + (R)-Pantoate  (cytosol)
   Genes: WP_091979489.1 or WP_091982644.1 or WP_091989639.1

141. NAD diphosphatase, EC 3.6.1.9
   H2O + NAD+ → AMP + 2 H+ + NMN  (cytosol)
   Genes: WP_091981948.1 or WP_091991596.1

142. Nicotinamide-nucleotide adenylyltransferase, EC 2.7.7.18
   ATP + H+ + NMN → NAD+ + Diphosphate  (cytosol)
   Genes: WP_091981981.1

143. NAD kinase, EC 2.7.1.23
   ATP + NAD+ → ADP + H+ + NADP+  (cytosol)
   Genes: WP_091985638.1

144. NAD nucleosidase, EC 3.5.1.-
   H2O + NAD+ → ADPribose + H+ + Nicotinamide  (cytosol)

145. Nicotinamidase, EC 3.5.1.19
   H2O + Nicotinamide → Nicotinate + Ammonium  (cytosol)
   Genes: WP_091983292.1 or WP_091985548.1

146. NAD synthase (nh3), EC 6.3.1.5
   ATP + Deamino-NAD+ + Ammonium → AMP + H+ + NAD+ + Diphosphate  (cytosol)
   Genes: WP_091984524.1

147. Nmn hydrolysis, EC 3.1.3.5
   H2O + NMN → Phosphate + N Ribosylnicotinamide C11H15N2O5  (extracellular space)
   Genes: WP_091984498.1

148. Naphthoate synthase, EC 4.1.3.36
   O-Succinylbenzoyl-CoA → CoA + 1,4-Dihydroxy-2-naphthoate  (cytosol)
   Genes: WP_091982807.1

149. Ribosylnicotinamide kinase, EC 2.7.1.22
   ATP + N Ribosylnicotinamide C11H15N2O5 → ADP + H+ + NMN  (cytosol)
   Genes: WP_091989314.1

150. Tyrosine lyase, EC 4.1.99.19
   S-Adenosyl-L-methionine + NADPH + L-Tyrosine → P-Cresol + 5'-Deoxyadenosine + Dehydroglycine + H+ + L-Methionine + NADP+  (cytosol)
   Genes: WP_091983222.1

Subsystem: Cofactor and Prosthetic Group Biosynthesis